Organism: Amantichitinum ursilacus. Proteins placed by automatic annotation (unreviewed entries).

Member: lipid IVA 3-deoxy-D-manno-octulosonic acid transferase (EC 2.4.99.12). Genes: waaA (WG78_20785, A0A0N1JRD3)
  lipid IVA (E. coli) + CMP-3-deoxy-beta-D-manno-octulosonate = alpha-Kdo-(2->6)-lipid IVA (E. coli) + CMP + H(+) [RHEA:28066]

Pathway: LPS core biosynthesis (bacterial outer membrane biogenesis) in Amantichitinum ursilacus.
